Enzyme classification > EC_1 oxidoreductases > EC_1.2 oxidoreductase acting on aldehyde or oxo group of donor
Oryza sativa Japonica Group, MapMan bin assignment (MapMan store resource 541)

Identifier: 50.1.2
Parent bin: Enzyme classification > EC_1 oxidoreductases

Genes assigned to this bin (7):
- LOC4330146 (aldehyde dehydrogenase family 3 member F1)
- LOC4336538 (aldehyde dehydrogenase family 3 member F1)
- LOC9271186 (aldehyde dehydrogenase family 3 member H1)
- LOC4341419 (aldehyde dehydrogenase 1)
- LOC4330612 (benzaldehyde dehydrogenase, mitochondrial)
- LOC4330149 (aldehyde dehydrogenase family 3 member F1)
- LOC4349966 (aldehyde dehydrogenase family 3 member H1)
